Proteasomal Pup-dependent pathway in Streptomyces xiamenensis

Class: Protein degradation. Proteins placed by automatic annotation (unreviewed entries).

Other members. Genes: prcA (SXIM_04720, A0A0F7CMW2), pup (SXIM_04740, A0A0F7FPC1), pafA (SXIM_04690, A0A0F7FQT7), prcB (SXIM_04730, A0A0F7FQZ1)
